Tricarboxylic acid cycle in Haladaptatus paucihalophilus DX253

Class: Carbohydrate metabolism. Proteins placed by automatic annotation (unreviewed entries).

Sub-pathway: (S)-malate from fumarate
Step 1 of 1: fumarate hydratase (EC 4.2.1.2). Genes: fumC (SAMN05444342_0760, E7QRS8)
  (S)-malate = fumarate + H2O [RHEA:12460]

Sub-pathway: isocitrate from oxaloacetate
Step 1 of 2: citrate synthase (unknown stereospecificity) (EC 2.3.3.16); citrate (Si)-synthase (EC 2.3.3.1). Genes: SAMN05444342_4153 (E7QXR7)
  oxaloacetate + acetyl-CoA + H2O = citrate + CoA + H(+) [RHEA:16845]

Sub-pathway: succinate from succinyl-CoA (ligase route)
Step 1 of 1: succinate--CoA ligase (ADP-forming) (EC 6.2.1.5); succinate--CoA ligase (GDP-forming) (EC 6.2.1.4). Genes: sucC (SAMN05444342_0096, E7QUP9), sucD (SAMN05444342_0095, E7QUQ0)
  succinate + ATP + CoA = succinyl-CoA + ADP + phosphate [RHEA:17661]
  GTP + succinate + CoA = succinyl-CoA + GDP + phosphate [RHEA:22120]
